XMP biosynthesis via de novo pathway in Fusarium proliferatum ET1

Class: Purine metabolism. Proteins placed by automatic annotation (unreviewed entries).

Sub-pathway: XMP from IMP
Step 1 of 1: IMP dehydrogenase (EC 1.1.1.205). Genes: FPRO_01470 (A0A1L7V0F2)
  IMP + NAD(+) + H2O = XMP + NADH + H(+) [RHEA:11708]
